MELO3C006081 targets
Cucumis melo, PlantRegMap

Method: promoter scan with the factor's binding motif, no further support

Genes with the motif in their promoter (525):
MELO3C009421, MELO3C020808, MELO3C023708, MELO3C015329, MELO3C025023, MELO3C010960, MELO3C000857, MELO3C000509, MELO3C012919, MELO3C023006, MELO3C005059, MELO3C011552, MELO3C016171, MELO3C014820, MELO3C020113, MELO3C020291, MELO3C023208, MELO3C009225, MELO3C000598, MELO3C015644, MELO3C000276, MELO3C013591, MELO3C013551, MELO3C000264, MELO3C007090,
MELO3C025109, MELO3C017179, MELO3C012316, MELO3C008147, MELO3C006284, MELO3C024174, MELO3C026336, MELO3C021919, MELO3C000659, MELO3C004483, MELO3C009228, MELO3C011603, MELO3C021128, MELO3C027313, MELO3C003886, MELO3C025533, MELO3C021263, MELO3C010681, MELO3C016486, MELO3C000898, MELO3C020519, MELO3C024167, MELO3C005142, MELO3C024725, MELO3C026570,
MELO3C024677, MELO3C021445, MELO3C020829, MELO3C014520, MELO3C003461, MELO3C013896, MELO3C000373, MELO3C025428, MELO3C001183, MELO3C000316, MELO3C018003, MELO3C007911, MELO3C027044, MELO3C022158, MELO3C005208, MELO3C003949, MELO3C015899, MELO3C009525, MELO3C026788, MELO3C023626, MELO3C000174, MELO3C024232, MELO3C027366, MELO3C001046, MELO3C014947,
MELO3C012144, MELO3C008215, MELO3C000197, MELO3C008037, MELO3C015019, MELO3C012859, MELO3C019013, MELO3C022251, MELO3C025360, MELO3C018004, MELO3C002499, MELO3C021121, MELO3C016774, MELO3C015325, MELO3C010667, MELO3C023224, MELO3C000167, MELO3C020018, MELO3C021324, MELO3C000162, MELO3C025662, MELO3C005044, MELO3C000577, MELO3C000287, MELO3C020009,
MELO3C001213, MELO3C024428, MELO3C000529, MELO3C010388, MELO3C026305, MELO3C019924, MELO3C010050, MELO3C000674, MELO3C014863, MELO3C012215, MELO3C017828, MELO3C018656, MELO3C008751, MELO3C011188, MELO3C000407, MELO3C023574, MELO3C000594, MELO3C004113, MELO3C027173, MELO3C023040, MELO3C000195, MELO3C017850, MELO3C016256, MELO3C020983, MELO3C000717,
MELO3C020008, MELO3C014268, MELO3C009425, MELO3C007563, MELO3C022181, MELO3C001164, MELO3C018288, MELO3C000077, MELO3C000476, MELO3C002390, MELO3C003281, MELO3C017945, MELO3C023378, MELO3C008811, MELO3C009921, MELO3C002759, MELO3C014359, MELO3C004144, MELO3C020649, MELO3C026718, MELO3C010324, MELO3C000576, MELO3C023843, MELO3C022017, MELO3C022913,
MELO3C007690, MELO3C006418, MELO3C003457, MELO3C000207, MELO3C011978, MELO3C020807, MELO3C015720, MELO3C000345, MELO3C011262, MELO3C009178, MELO3C025316, MELO3C006817, MELO3C000259, MELO3C012406, MELO3C001915, MELO3C003103, MELO3C026999, MELO3C019093, MELO3C002464, MELO3C014479, MELO3C000267, MELO3C010524, MELO3C011857, MELO3C017593, MELO3C006524,
MELO3C004532, MELO3C008142, MELO3C021584, MELO3C011036, MELO3C007020, MELO3C011869, MELO3C018961, MELO3C024767, MELO3C000417, MELO3C006355, MELO3C016994, MELO3C020483, MELO3C018343, MELO3C000151, MELO3C009566, MELO3C021160, MELO3C000469, MELO3C003131, MELO3C016254, MELO3C003906, MELO3C009850, MELO3C007553, MELO3C007301, MELO3C000139, MELO3C018112,
MELO3C018395, MELO3C000828, MELO3C022430, MELO3C010204, MELO3C005066, MELO3C008614, MELO3C018966, MELO3C023893, MELO3C027405, MELO3C024590, MELO3C020048, MELO3C020021, MELO3C025919, MELO3C023561, MELO3C021492, MELO3C000281, MELO3C000590, MELO3C008932, MELO3C006130, MELO3C010879, MELO3C022421, MELO3C000988, MELO3C013853, MELO3C027226, MELO3C021645,
MELO3C017545, MELO3C000596, MELO3C001438, MELO3C000181, MELO3C026957, MELO3C000544, MELO3C027358, MELO3C021311, MELO3C018739, MELO3C014158, MELO3C002398, MELO3C000477, MELO3C000368, MELO3C004711, MELO3C027058, MELO3C019227, MELO3C004193, MELO3C011561, MELO3C012075, MELO3C027115, MELO3C000591, MELO3C027200, MELO3C020047, MELO3C015344, MELO3C000639,
MELO3C012493, MELO3C027343, MELO3C000059, MELO3C019092, MELO3C013769, MELO3C005742, MELO3C025509, MELO3C026698, MELO3C015707, MELO3C027191, MELO3C027335, MELO3C012926, MELO3C015317, MELO3C000132, MELO3C009856, MELO3C002305, MELO3C020971, MELO3C000037, MELO3C011241, MELO3C000079, MELO3C002138, MELO3C006557, MELO3C014578, MELO3C021820, MELO3C012963,
MELO3C025619, MELO3C009526, MELO3C023800, MELO3C018474, MELO3C000475, MELO3C015497, MELO3C027356, MELO3C009372, MELO3C012274, MELO3C017935, MELO3C002238, MELO3C026165, MELO3C013866, MELO3C024649, MELO3C026801, MELO3C015632, MELO3C019528, MELO3C021119, MELO3C014622, MELO3C007510, MELO3C000063, MELO3C000440, MELO3C014929, MELO3C004204, MELO3C002100,
MELO3C019018, MELO3C023076, MELO3C019535, MELO3C010925, MELO3C000710, MELO3C026638, MELO3C000299, MELO3C019985, MELO3C026740, MELO3C000675, MELO3C002348, MELO3C014582, MELO3C018507, MELO3C027292, MELO3C019720, MELO3C014159, MELO3C015175, MELO3C013254, MELO3C012166, MELO3C001079, MELO3C017720, MELO3C006556, MELO3C022496, MELO3C005749, MELO3C003817,
MELO3C008867, MELO3C000270, MELO3C018516, MELO3C019219, MELO3C020042, MELO3C010036, MELO3C023993, MELO3C014200, MELO3C026247, MELO3C012469, MELO3C012279, MELO3C021833, MELO3C000255, MELO3C026422, MELO3C000286, MELO3C017623, MELO3C002433, MELO3C000470, MELO3C004466, MELO3C010983, MELO3C012222, MELO3C012333, MELO3C016433, MELO3C000408, MELO3C007798,
MELO3C010793, MELO3C000571, MELO3C009362, MELO3C000652, MELO3C000676, MELO3C022631, MELO3C000164, MELO3C027317, MELO3C008687, MELO3C010346, MELO3C012639, MELO3C012204, MELO3C024619, MELO3C000491, MELO3C000484, MELO3C015300, MELO3C013009, MELO3C010468, MELO3C000021, MELO3C017751, MELO3C004079, MELO3C019029, MELO3C001103, MELO3C014060, MELO3C000535,
MELO3C000878, MELO3C011744, MELO3C000931, MELO3C000348, MELO3C016743, MELO3C002448, MELO3C001969, MELO3C000263, MELO3C000451, MELO3C020826, MELO3C017251, MELO3C000057, MELO3C005598, MELO3C018387, MELO3C000498, MELO3C027399, MELO3C012201, MELO3C006015, MELO3C000689, MELO3C002637, MELO3C025053, MELO3C008635, MELO3C000401, MELO3C000326, MELO3C013024,
MELO3C025709, MELO3C009409, MELO3C010913, MELO3C003089, MELO3C019334, MELO3C027245, MELO3C002241, MELO3C015602, MELO3C000434, MELO3C017465, MELO3C019856, MELO3C001007, MELO3C000679, MELO3C000550, MELO3C013421, MELO3C000301, MELO3C000098, MELO3C000327, MELO3C005342, MELO3C000246, MELO3C007342, MELO3C006323, MELO3C021785, MELO3C004529, MELO3C018710,
MELO3C007539, MELO3C005010, MELO3C002667, MELO3C000740, MELO3C000304, MELO3C017447, MELO3C009234, MELO3C000419, MELO3C007358, MELO3C020173, MELO3C003633, MELO3C005868, MELO3C023007, MELO3C019476, MELO3C010361, MELO3C014183, MELO3C015251, MELO3C027159, MELO3C010780, MELO3C000959, MELO3C005190, MELO3C022613, MELO3C011102, MELO3C007936, MELO3C025977,
MELO3C001019, MELO3C000297, MELO3C020085, MELO3C025144, MELO3C020715, MELO3C007409, MELO3C015049, MELO3C009652, MELO3C021909, MELO3C000807, MELO3C022468, MELO3C000405, MELO3C019566, MELO3C012395, MELO3C005319, MELO3C025826, MELO3C005490, MELO3C022459, MELO3C019046, MELO3C019053, MELO3C002298, MELO3C014831, MELO3C005603, MELO3C008541, MELO3C019339,
MELO3C000096, MELO3C000876, MELO3C020220, MELO3C009528, MELO3C016257, MELO3C000396, MELO3C020231, MELO3C000471, MELO3C006589, MELO3C012240, MELO3C006808, MELO3C003984, MELO3C013827, MELO3C005275, MELO3C018588, MELO3C016197, MELO3C010922, MELO3C000777, MELO3C022381, MELO3C012472, MELO3C010734, MELO3C015188, MELO3C018645, MELO3C022362, MELO3C014608,
MELO3C000501, MELO3C002097, MELO3C007428, MELO3C008720, MELO3C027338, MELO3C000930, MELO3C000493, MELO3C001178, MELO3C026114, MELO3C003279, MELO3C024896, MELO3C018404, MELO3C015851, MELO3C016676, MELO3C000176, MELO3C011992, MELO3C002046, MELO3C022948, MELO3C002437, MELO3C002219, MELO3C000566, MELO3C025775, MELO3C007602, MELO3C008819, MELO3C013625
